L-cysteine biosynthesis in Peptoclostridium acidaminophilum DSM 3953

Class: Amino-acid biosynthesis. Proteins placed by automatic annotation (unreviewed entries).

Sub-pathway: L-cysteine from L-serine
Step 1 of 2: serine O-acetyltransferase (EC 2.3.1.30). Genes: cysE (EAL2_c16850, W8T7V5)
  L-serine + acetyl-CoA = O-acetyl-L-serine + CoA [RHEA:24560]
Step 2 of 2: cysteine synthase (EC 2.5.1.47). Genes: cysK (EAL2_c15650, W8T7I3)
  O-acetyl-L-serine + hydrogen sulfide = L-cysteine + acetate [RHEA:14829]
